Proteasomal Pup-dependent pathway in Mycobacterium paraseoulense

Class: Protein degradation. Proteins placed by automatic annotation (unreviewed entries).

Other members. Genes: pup (BST39_14810, A0A1X0I9B0), BST39_14815 (A0A1X0I9C3), prcB (BST39_14805, A0A1X0I9C8), pafA (BST39_14795, A0A1X0IAC1), prcA (BST39_14800, A0A1X0IAR4)
